L-methionine biosynthesis via de novo pathway in Scyliorhinus torazame

Class: Amino-acid biosynthesis. Proteins placed by automatic annotation (unreviewed entries).

Sub-pathway: L-methionine from L-homocysteine (MetH route)
Step 1 of 1: methionine synthase (EC 2.1.1.13). Genes: scyTo_0014057 (A0A401NG82)
  (6S)-5-methyl-5,6,7,8-tetrahydrofolate + L-homocysteine = (6S)-5,6,7,8-tetrahydrofolate + L-methionine [RHEA:11172]

Not placed at a step:
Other members. Genes: scyTo_0009119 (A0A401NGT2), scyTo_0012939 (A0A401NL15)
